DNA damage response > DNA repair polymerase activities > DNA polymerase kappa (POLK)
Solanum tuberosum, MapMan bin assignment (PLAZA 5.0)

Identifier: 14.2.3
Parent bin: DNA damage response > DNA repair polymerase activities

Genes assigned to this bin (1):
- LOC102583515 (DNA polymerase kappa)
